A KEGG organism pathway
Organism: Trichomonas vaginalis (Eukaryotes > Protists > Metamonada > Trichomonads)
The steps and any description are KEGG's general ones. This genome's genes are matched to them by orthology.

[Reactions]
* Indole-3-acetaldehyde => Indole-3-acetate. Indole-3-acetaldehyde + NAD+ + H2O <=> Indole-3-acetate + NADH + H+ (R02678, EC 1.2.1.3). Catalysed by aldehyde dehydrogenase (NAD+): TVAG_2v0937960.
* 2-Oxoadipate => Glutaryl-CoA. 2-Oxoadipate + CoA + NAD+ <=> Glutaryl-CoA + CO2 + NADH + H+ (R01933, EC 1.2.1.-). Catalysed by dihydrolipoyl dehydrogenase: TVAG_2v0154220, TVAG_2v0508700.
* Acetoacetyl-CoA => Acetyl-CoA. 2 Acetyl-CoA <=> CoA + Acetoacetyl-CoA (R00238, EC 2.3.1.9). Catalysed by acetyl-CoA C-acetyltransferase: TVAG_2v0542200, TVAG_2v0983790.
* 5-Hydroxyindoleacetaldehyde => 5-Hydroxyindoleacetate. 5-Hydroxyindoleacetaldehyde + NAD+ + H2O <=> 5-Hydroxyindoleacetate + H+ + NADH (R04903, EC 1.2.1.3). Catalysed by aldehyde dehydrogenase (NAD+): TVAG_2v0937960.

[Compounds on the reference map, across all species]
Acetyl-CoA; L-Tryptophan; Anthranilate; 2-Oxoadipate; L-Kynurenine; Indolepyruvate; Acetoacetyl-CoA; Tryptamine; Indole; Glutaryl-CoA; 3-Hydroxyanthranilate; Indole-3-acetaldehyde; 5-Hydroxy-L-tryptophan; Serotonin; Crotonoyl-CoA; Indole-3-acetate; Indole-3-ethanol; N-Acetylserotonin; 7,8-Dihydroxykynurenate; (S)-3-Hydroxybutanoyl-CoA; 7,8-Dihydro-7,8-dihydroxykynurenate; 4-(2-Aminophenyl)-2,4-dioxobutanoate; Melatonin; 4-Hydroxy-2-quinolinecarboxylic acid; 2-Aminophenol; Indolelactate; 2-Aminophenoxazin-3-one; N-Acetylisatin; 2-Aminomuconate; N-Acetylindoxyl; Xanthurenic acid; (Indol-3-yl)acetamide; L-Formylkynurenine; 2,3-Dihydroxyindole; Indole-3-acetaldehyde oxime; 3-Indoleacetonitrile; 3-Hydroxy-L-kynurenine; (Indol-3-yl)glycolaldehyde; gamma-Oxalocrotonate; 2-Formylaminobenzaldehyde; Quinolinate; 2-Aminomuconate semialdehyde; 2-Amino-3-carboxymuconate semialdehyde; 5-Hydroxyindoleacetaldehyde; 5-Hydroxyindoleacetate; 3-Hydroxykynurenamine; 4,8-Dihydroxyquinoline; 5-Hydroxykynurenamine; 4,6-Dihydroxyquinoline; Cinnavalininate; 5-(3'-Carboxy-3'-oxopropenyl)-4,6-dihydroxypicolinate; Formyl-N-acetyl-5-methoxykynurenamine; 6-Hydroxymelatonin; 3-Methylindolepyruvate; 4-(2-Amino-3-hydroxyphenyl)-2,4-dioxobutanoate; 5-Hydroxyindolepyruvate; Formyl-5-hydroxykynurenamine; 5-Hydroxy-N-formylkynurenine; 5-Hydroxykynurenine; 4-(2-Amino-5-hydroxyphenyl)-2,4-dioxobutanoate; Formylanthranilate; 5-(2'-Formylethyl)-4,6-dihydroxypicolinate; 5-(2'-Carboxyethyl)-4,6-dihydroxypicolinate; 5-(3'-Carboxy-3'-oxopropyl)-4,6-dihydroxypicolinate; Indoxyl; 5-Methoxytryptamine; 5-Methoxyindoleacetate; 6-Hydroxykynurenate; 8-Methoxykynurenate; 3-Methoxyanthranilate; 5-Hydroxyindoleacetylglycine; 3-Methyldioxyindole; 2-Formaminobenzoylacetate; Glucobrassicin; N-Methylserotonin; N-Methyltryptamine; Picolinic acid; Indolylmethylthiohydroximate; Indolylmethyl-desulfoglucosinolate; S-(Indolylmethylthiohydroximoyl)-L-cysteine; N-Hydroxyl-tryptamine

This pathway is Tryptophan metabolism - Trichomonas vaginalis.
KEGG pathway tva00380
Class: Metabolism > Amino acid metabolism
